Organism: Arabidopsis thaliana
Source: PlantRegMap

Targets from ChIP-seq or literature (24):
TFL1, SOM, SESA1, ABF3, PP2CA, AOX1A, WRKY2, MUTE, LTI78, ABI5, CRC, GEA6, RAB18, ABF4, SESA3, ABF2, FUS3, RGL2, ABA1, SDH2-3, ABI3, HSFA9, EM1, ATOEP16-2

Regulon: ABI3 targets
Transcription factor gene: AT3G24650
